Organism: Crotalus horridus. Proteins placed by automatic annotation (unreviewed entries).

Member: deoxyhypusine monooxygenase (EC 1.14.99.29). Genes: DOHH (T1DCD8)
  [eIF5A protein]-deoxyhypusine + AH2 + O2 = [eIF5A protein]-hypusine + A + H2O [RHEA:14101]

Pathway: eIF5A hypusination (protein modification) in Crotalus horridus.
